Organism: Oryza sativa Kitaake
Source: MapMan bin assignment (PLAZA 5.0)

Genes assigned to this bin (1):
- OsKitaake03g366300

MapMan bin: RNA processing > organelle machinery > pre-mRNA splicing > mitochondrial RNA splicing > group-II intron splicing > splicing factor (WTF9)
Identifier: 16.11.4.2.1.7
Parent bin: RNA processing > organelle machinery > pre-mRNA splicing > mitochondrial RNA splicing > group-II intron splicing
